Pyrimidine biosynthesis in Catenulispora acidiphila DSM 44928

Genome GCF_000024025.1 (Actinomycetota); 9 of 10 orthologous groups present.

- PyrB, Asparta (COG0540; Hte carbamoyltransferase, catalytic subunit): CACI_RS11960 (WP_012786612.1, 328 aa)
- AllB, Dihydroorotase (COG0044; EC 3.5.2.3): CACI_RS11965 (WP_012786613.1, 430 aa), CACI_RS23385 (WP_317623724.1, 465 aa)
  (S)-dihydroorotate + H2O = N-carbamoyl-L-aspartate + H(+)
- PyrD, Dihydroorotate dehydrogenase (COG0167; EC 1.3.5.2): CACI_RS11985 (WP_012786617.1, 376 aa)
  (S)-dihydroorotate + a quinone = orotate + a quinol
- PyrE, Orotate phosphoribosyltransferase (COG0461; EC 2.4.2.10): CACI_RS30430 (WP_015794726.1, 176 aa), CACI_RS41455 (WP_015796938.1, 191 aa)
  orotidine 5'-phosphate + diphosphate = orotate + 5-phospho-alpha-D-ribose 1-diphosphate
- PyrF, Orotidine-5'-phosphate decarboxylase (COG0284; EC 4.1.1.23): CACI_RS11990 (WP_012786618.1, 281 aa)
  orotidine 5'-phosphate + H(+) = UMP + CO2
- Adk, Adenylate kinase (COG0563; EC 2.7.4.3): CACI_RS02475 (WP_012784743.1, 550 aa), CACI_RS04710 (WP_012785179.1, 225 aa)
  AMP + ATP = 2 ADP
- PyrH, Uridylate kinase (COG0528; EC 2.7.4.22): CACI_RS07625 (WP_012785746.1, 254 aa)
  UMP + ATP = UDP + ADP
- Ndk, Nucleoside diphosphate kinase (COG0105; EC 2.7.4.6): CACI_RS11610 (WP_012786542.1, 168 aa)
  (1) a ribonucleoside 5'-diphosphate + ATP = a ribonucleoside 5'-triphosphate + ADP. (2) a 2'-deoxyribonucleoside 5'-diphosphate + ATP = a 2'-deoxyribonucleoside 5'-triphosphate + ADP
- PyrG, CTP synthase (UTP-ammonia lyase) (COG0504; EC 6.3.4.2): CACI_RS26775 (WP_015793999.1, 565 aa)
  UTP + L-glutamine + ATP + H2O = CTP + L-glutamate + ADP + phosphate + 2 H(+)
Not found in this genome: PyrC (COG0418)
